A KEGG organism pathway
Organism: Ferruginibacter lapsinanis (Prokaryotes > Bacteria > Bacteroidota > Ferruginibacter)
Derived from the reference map by orthology, which does not show that the pathway is active here.
Only part of this genome's gene assignments is listed here.

Reaction sequence 1 (genes listed for only part of it)
(1) L-Tyrosine <=> 3-(4-Hydroxyphenyl)pyruvate. L-Tyrosine + 2-Oxoglutarate <=> 3-(4-Hydroxyphenyl)pyruvate + L-Glutamate (R00734, EC 2.6.1.1, 2.6.1.9). Catalysed by aspartate aminotransferase: LK994_06965, LK994_09140; histidinol-phosphate aminotransferase: hisC (LK994_14140).
(2) 3-(4-Hydroxyphenyl)pyruvate => Homogentisate. 3-(4-Hydroxyphenyl)pyruvate + Oxygen <=> Homogentisate + CO2 (R02521, EC 1.13.11.27). Catalysed by 4-hydroxyphenylpyruvate dioxygenase: hppD (LK994_04680).
(3) Homogentisate => 4-Maleylacetoacetate. Homogentisate + Oxygen <=> 4-Maleylacetoacetate (R02519, EC 1.13.11.5). Catalysed by homogentisate 1,2-dioxygenase: LK994_04685.
(4) 4-Maleylacetoacetate => 4-Fumarylacetoacetate. Reaction R03181.
(5) 4-Fumarylacetoacetate => Acetoacetate + Fumarate. Acetoacetate + Fumarate <=> 4-Fumarylacetoacetate + H2O (R01364, EC 3.7.1.2). Catalysed by fumarylacetoacetase: fahA (LK994_04670).

This pathway is Tyrosine metabolism - Ferruginibacter lapsinanis.
KEGG pathway flp00350
Class: Metabolism > Amino acid metabolism
